MapMan bin: RNA biosynthesis > transcriptional regulation > AHL transcription factor superfamily > clade-B transcription factor (AHL)
Species: Oryza sativa ssp. japonica
Database: MapMan bin assignment (PLAZA 5.0)
Identifier: 15.5.8.2
Parent bin: RNA biosynthesis > transcriptional regulation > AHL transcription factor superfamily

Genes assigned to this bin (11):
LOC4344529, LOC4337449, LOC4349469, LOC4349778, LOC4331204, LOC4336816, LOC4351497, LOC4328148, LOC9269918, LOC4340908, LOC4346014
